A KEGG organism pathway
Organism: Mastomys coucha (southern multimammate mouse) (Eukaryotes > Animals > Mammals > Rodents)
The steps and any description are KEGG's general ones. This genome's genes are matched to them by orthology.

Reactions:
* Phosphatidylcholine <=> Arachidonate. Phosphatidylcholine + H2O <=> 1-Acyl-sn-glycero-3-phosphocholine + Arachidonate (R01317, EC 3.1.1.4). Catalysed by secretory phospholipase A2: Pla2g3 (116070520), Pla2g1b (116070835), Pla2g12b (116074363), 116085596, Pla2g12a (116093782), Pla2g2e (116095624), Pla2g2c (116096907), Pla2g2f (116096908), Pla2g2d (116096909), Pla2g5 (116096911), Pla2g2a (116096913); phospholipase B1, membrane-associated: Plb1 (116080018); cytosolic phospholipase A2: Pla2g4b (116090743), Pla2g4e (116090754), Pla2g4f (116090758), Pla2g4d (116090760), Pla2g4c (116100272), Pla2g4a (116100719); calcium-independent phospholipase A2: Pla2g6 (116075844); HRAS-like suppressor 3: 116103494.
* Arachidonate => Prostaglandin G2. Arachidonate + 2 Oxygen <=> Prostaglandin G2 (R01590, EC 1.14.99.1). Catalysed by prostaglandin-endoperoxide synthase 1: Ptgs1 (116090081); prostaglandin-endoperoxide synthase 2: Ptgs2 (116070506).
* Prostaglandin G2 => Prostaglandin H2. Prostaglandin H2 + Acceptor + H2O <=> Prostaglandin G2 + Reduced acceptor (R00073, EC 1.14.99.1). Catalysed by prostaglandin-endoperoxide synthase 1: Ptgs1; prostaglandin-endoperoxide synthase 2: Ptgs2.
* Prostaglandin F2alpha => 15-Keto-prostaglandin F2alpha. Prostaglandin F2alpha + NAD+ <=> 15-Keto-prostaglandin F2alpha + NADH + H+ (R02683, EC 1.1.1.141). Catalysed by 15-hydroxyprostaglandin dehydrogenase (NAD): Hpgd (116069301).
* Prostaglandin H2 <=> Prostaglandin E2 (R02265, EC 5.3.99.3). Catalysed by microsomal prostaglandin-E synthase 2: Ptges2 (116089998); microsomal prostaglandin-E synthase 1: Ptges (116089957); cytosolic prostaglandin-E synthase: Ptges3 (116076123).
* Prostaglandin E2 => (5Z,13E)-11alpha-Hydroxy-9,15-dioxoprost-5,13-dienoate. Prostaglandin E2 + NAD+ <=> (5Z,13E)-11alpha-Hydroxy-9,15-dioxoprost-5,13-dienoate + NADH + H+ (R02580, EC 1.1.1.141). Catalysed by 15-hydroxyprostaglandin dehydrogenase (NAD): Hpgd.
* (5Z,13E)-11alpha-Hydroxy-9,15-dioxoprost-5,13-dienoate => (5Z)-11alpha-Hydroxy-9,15-dioxoprostanoate. (5Z)-11alpha-Hydroxy-9,15-dioxoprostanoate + NAD+ <=> (5Z,13E)-11alpha-Hydroxy-9,15-dioxoprost-5,13-dienoate + NADH + H+ (R04556, EC 1.3.1.48). Catalysed by prostaglandin reductase 3: Ptgr3 (116087429); prostaglandin reductase 1: Ptgr1 (116095336); prostaglandin reductase 2: Ptgr2 (116079570).
* (5Z,13E)-11alpha-Hydroxy-9,15-dioxoprost-5,13-dienoate => (5Z)-11alpha-Hydroxy-9,15-dioxoprostanoate. (5Z)-11alpha-Hydroxy-9,15-dioxoprostanoate + NADP+ <=> (5Z,13E)-11alpha-Hydroxy-9,15-dioxoprost-5,13-dienoate + NADPH + H+ (R04557, EC 1.3.1.48). Catalysed by prostaglandin reductase 3: Ptgr3; prostaglandin reductase 1: Ptgr1; prostaglandin reductase 2: Ptgr2.
* Prostaglandin E2 => Prostaglandin F2alpha. Prostaglandin F2alpha + NADP+ <=> Prostaglandin E2 + NADPH + H+ (R02581, EC 1.1.1.184, 1.1.1.189). Catalysed by carbonyl reductase 1: 116086159; carbonyl reductase 3: Cbr3 (116086163).
* Prostaglandin H2 <=> Prostaglandin D2 (R02266, EC 5.3.99.2). Catalysed by prostaglandin-H2 D-isomerase: Ptgds (116089822); prostaglandin-H2 D-isomerase / glutathione transferase: Hpgds (116099006).
* Prostaglandin D2 => 11-epi-Prostaglandin F2alpha. 11-epi-Prostaglandin F2alpha + NADP+ <=> Prostaglandin D2 + H+ + NADPH (R02799, EC 1.1.1.188). Catalysed by aldo-keto reductase family 1 member C3: 116081731.
* Prostaglandin H2 <=> Prostaglandin I2 (R02267, EC 5.3.99.4). Catalysed by prostacyclin synthase: Ptgis (116091420).
* Prostaglandin H2 <=> Thromboxane A2 (R02268, EC 5.3.99.5). Catalysed by thromboxane-A synthase: Tbxas1 (116098761).
* Prostaglandin H2 => Prostaglandin F2alpha. Thioredoxin + Prostaglandin H2 <=> Thioredoxin disulfide + Prostaglandin F2alpha (R09506, EC 1.11.1.20). Catalysed by prostamide/prostaglandin F2alpha synthase: Prxl2b (116097123).
* Arachidonate => 15(S)-HPETE. Arachidonate + Oxygen <=> 15(S)-HPETE (R01593, EC 1.13.11.33). Catalysed by arachidonate 15-lipoxygenase (second type) / 8-lipoxygenase (S-type): Alox15b (116077201).
* 15(S)-HPETE => (15S)-15-Hydroxy-5,8,11-cis-13-trans-eicosatetraenoate. 2 Glutathione + 15(S)-HPETE <=> Glutathione disulfide + (15S)-15-Hydroxy-5,8,11-cis-13-trans-eicosatetraenoate + H2O (R07035, EC 1.11.1.12). Catalysed by phospholipid-hydroperoxide glutathione peroxidase: Gpx4 (116075700).
* 15(S)-HPETE <=> 15H-11,12-EETA (R07042, EC 1.14.14.1). Catalysed by cytochrome P450 family 2 subfamily C: 116072985, 116072994, 116101173, 116103883; cytochrome P450 family 2 subfamily J: 116095445, 116095729, 116095730, 116096253, 116096254, 116096255, 116096256.
* 15H-11,12-EETA => 11,12,15-THETA. 15H-11,12-EETA + H2O <=> 11,12,15-THETA (R07044, EC 1.14.14.1). Catalysed by cytochrome P450 family 2 subfamily J: 116095445, 116095729, 116095730, 116096253, 116096254, 116096255, 116096256.
* 15(S)-HPETE <=> 11H-14,15-EETA (R07043, EC 1.14.14.1). Catalysed by cytochrome P450 family 2 subfamily C: 116072985, 116072994, 116101173, 116103883; cytochrome P450 family 2 subfamily J: 116095445, 116095729, 116095730, 116096253, 116096254, 116096255, 116096256.
* 11H-14,15-EETA => 11,14,15-THETA. 11H-14,15-EETA + H2O <=> 11,14,15-THETA (R07045, EC 1.14.14.1). Catalysed by cytochrome P450 family 2 subfamily J: 116095445, 116095729, 116095730, 116096253, 116096254, 116096255, 116096256.
* Arachidonate => 5(S)-HPETE. Arachidonate + Oxygen <=> 5(S)-HPETE (R01595, EC 1.13.11.34). Catalysed by arachidonate 5-lipoxygenase: Alox5 (116099451).
* 5(S)-HPETE => Leukotriene A4. 5(S)-HPETE <=> Leukotriene A4 + H2O (R03058, EC 1.13.11.34). Catalysed by arachidonate 5-lipoxygenase: Alox5.
* Leukotriene A4 => Leukotriene B4. Leukotriene A4 + H2O <=> Leukotriene B4 (R03057, EC 3.3.2.6). Catalysed by leukotriene-A4 hydrolase: Lta4h (116075775).
* Leukotriene B4 => 12-Keto-leukotriene B4. Leukotriene B4 + NAD+ <=> 12-Keto-leukotriene B4 + H+ + NADH (R03863, EC 1.3.1.48). Catalysed by prostaglandin reductase 3: Ptgr3; prostaglandin reductase 1: Ptgr1; prostaglandin reductase 2: Ptgr2.
* Leukotriene B4 => 12-Keto-leukotriene B4. Leukotriene B4 + NADP+ <=> 12-Keto-leukotriene B4 + H+ + NADPH (R03864, EC 1.3.1.48). Catalysed by prostaglandin reductase 3: Ptgr3; prostaglandin reductase 1: Ptgr1; prostaglandin reductase 2: Ptgr2.
* Leukotriene A4 => Leukotriene C4. Leukotriene A4 + Glutathione <=> Leukotriene C4 (R03059, EC 4.4.1.20). Catalysed by leukotriene-C4 synthase: Ltc4s (116077408).
* Leukotriene C4 => Leukotriene D4. Leukotriene C4 + H2O <=> Leukotriene D4 + L-Glutamate (R09875, EC 3.4.19.14). Catalysed by gamma-glutamyltranspeptidase / glutathione hydrolase / leukotriene-C4 hydrolase: Ggt5 (116074528), Ggt1 (116074964).
* 5(S)-HPETE => 5(S)-HETE. 2 Glutathione + 5(S)-HPETE <=> Glutathione disulfide + 5(S)-HETE + H2O (R07034, EC 1.11.1.12). Catalysed by phospholipid-hydroperoxide glutathione peroxidase: Gpx4.
* Arachidonate => 12(S)-HPETE. Arachidonate + Oxygen <=> 12(S)-HPETE (R01596, EC 1.13.11.31). Catalysed by arachidonate 12-lipoxygenase: 116077965.
* 12(S)-HPETE <=> Hepoxilin A3 (R07039, EC 5.4.4.7). Catalysed by hydroperoxy icosatetraenoate dehydratase/isomerase: Aloxe3 (116078132).
* 12(S)-HPETE <=> Hepoxilin B3 (R07040, EC 5.4.4.7). Catalysed by hydroperoxy icosatetraenoate dehydratase/isomerase: Aloxe3.
* 12(S)-HPETE => 12(S)-HETE. 2 Glutathione + 12(S)-HPETE <=> Glutathione disulfide + 12(S)-HETE + H2O (R13043, EC 1.11.1.12). Catalysed by phospholipid-hydroperoxide glutathione peroxidase: Gpx4.
* 12(S)-HPETE => 12-OxoETE. 12(S)-HPETE <=> 12-OxoETE + H2O (R13045, EC 4.2.1.152). Catalysed by hydroperoxy icosatetraenoate dehydratase/isomerase: Aloxe3.
* Arachidonate => 12(R)-HPETE. Arachidonate + Oxygen <=> 12(R)-HPETE (R07038, EC 1.13.11.-). Catalysed by arachidonate 12-lipoxygenase (R-type): Alox12b (116078134).
* 12(R)-HPETE => 12-OxoETE. 12(R)-HPETE <=> 12-OxoETE + H2O (R13044, EC 4.2.1.152). Catalysed by hydroperoxy icosatetraenoate dehydratase/isomerase: Aloxe3.
* Arachidonate => 20-HETE. Arachidonate + [Reduced NADPH---hemoprotein reductase] + Oxygen <=> 20-HETE + [Oxidized NADPH---hemoprotein reductase] + H2O (R07041, EC 1.14.14.80). Catalysed by long-chain fatty acid omega-monooxygenase: 116093794; long-chain fatty acid omega-monooxygenase: 116095748, 116095749.
* Arachidonate => 19(S)-HETE. Arachidonate + [Reduced NADPH---hemoprotein reductase] + Oxygen <=> 19(S)-HETE + [Oxidized NADPH---hemoprotein reductase] + H2O (R07046, EC 1.14.14.1, 1.14.14.80, 1.14.14.-). Catalysed by cytochrome P450 family 2 subfamily E1: 116103187; cytochrome P450 family 2 subfamily J: 116095445, 116095729, 116095730, 116096253, 116096254, 116096255, 116096256; long-chain fatty acid omega-monooxygenase: 116093794; long-chain fatty acid omega-monooxygenase: 116095748, 116095749.
* Arachidonate => 14,15-EET. Arachidonate + Oxygen + NADPH + H+ <=> 14,15-EET + NADP+ + H2O (R07048, EC 1.14.14.1). Catalysed by cytochrome P450 family 2 subfamily B: 116100420, 116101862, 116101866; cytochrome P450 family 2 subfamily C: 116072985, 116072994, 116101173, 116103883; cytochrome P450 family 2 subfamily J: 116095445, 116095729, 116095730, 116096253, 116096254, 116096255, 116096256.
* 14,15-EET => 14,15-DHET. 14,15-EET + H2O <=> 14,15-DHET (R07108, EC 3.3.2.10). Catalysed by soluble epoxide hydrolase / lipid-phosphate phosphatase: Ephx2 (116084507).
* Arachidonate => 11,12-EET. Arachidonate + Oxygen + NADPH + H+ <=> 11,12-EET + NADP+ + H2O (R07050, EC 1.14.14.1). Catalysed by cytochrome P450 family 2 subfamily B: 116100420, 116101862, 116101866; cytochrome P450 family 2 subfamily C: 116072985, 116072994, 116101173, 116103883; cytochrome P450 family 2 subfamily J: 116095445, 116095729, 116095730, 116096253, 116096254, 116096255, 116096256; long-chain fatty acid omega-monooxygenase: 116095748, 116095749.
* 11,12-EET => 11,12-DHET. 11,12-EET + H2O <=> 11,12-DHET (R07109, EC 3.3.2.10). Catalysed by soluble epoxide hydrolase / lipid-phosphate phosphatase: Ephx2.
* Arachidonate => 8,9-EET. Arachidonate + Oxygen + NADPH + H+ <=> 8,9-EET + NADP+ + H2O (R07051, EC 1.14.14.1). Catalysed by cytochrome P450 family 2 subfamily B: 116100420, 116101862, 116101866; cytochrome P450 family 2 subfamily C: 116072985, 116072994, 116101173, 116103883; cytochrome P450 family 2 subfamily J: 116095445, 116095729, 116095730, 116096253, 116096254, 116096255, 116096256.
* 8,9-EET => 8,9-DHET. 8,9-EET + H2O <=> 8,9-DHET (R07110, EC 3.3.2.10). Catalysed by soluble epoxide hydrolase / lipid-phosphate phosphatase: Ephx2.
* Arachidonate => 5,6-EET. Arachidonate + Oxygen + NADPH + H+ <=> 5,6-EET + NADP+ + H2O (R07052, EC 1.14.14.1). Catalysed by cytochrome P450 family 2 subfamily B: 116100420, 116101862, 116101866; cytochrome P450 family 2 subfamily C: 116072985, 116072994, 116101173, 116103883; cytochrome P450 family 2 subfamily J: 116095445, 116095729, 116095730, 116096253, 116096254, 116096255, 116096256.
* 5,6-EET => 5,6-DHET. 5,6-EET + H2O <=> 5,6-DHET (R07111, EC 3.3.2.10). Catalysed by soluble epoxide hydrolase / lipid-phosphate phosphatase: Ephx2.
* Arachidonate => 8(S)-HPETE. Arachidonate + Oxygen <=> 8(S)-HPETE (R07053, EC 1.13.11.-). Catalysed by arachidonate 15-lipoxygenase (second type) / 8-lipoxygenase (S-type): Alox15b.
* Arachidonate => 16(R)-HETE. Arachidonate + Oxygen + NADPH + H+ <=> 16(R)-HETE + NADP+ + H2O (R07054, EC 1.14.14.1). Catalysed by cytochrome P450 family 2 subfamily C: 116072985, 116072994, 116101173, 116103883.

Compounds on the reference map, across all species:
Phosphatidylcholine; Arachidonate; Prostaglandin H2; Prostaglandin E2; Prostaglandin F2alpha; Prostaglandin D2; Leukotriene A4; Prostaglandin I2; Leukotriene B4; Leukotriene C4; Thromboxane A2; 20-Hydroxyleukotriene E4; 15-OxoETE; (5Z)-11alpha-Hydroxy-9,15-dioxoprostanoate; (5Z,13E)-11alpha-Hydroxy-9,15-dioxoprost-5,13-dienoate; (15S)-15-Hydroxy-5,8,11-cis-13-trans-eicosatetraenoate; (5Z,13E)-9alpha-Hydroxy-11,15-dioxoprosta-5,13-dienoate; 5(S)-HETE; 8(R)-HPETE; (5Z,13E)-6,9alpha-Epoxy-11alpha-hydroxy-15-oxoprosta-5,13-dienoate; 20-OH-Leukotriene B4; 5(S)-HPETE; 12-Keto-leukotriene B4; 20-COOH-Leukotriene B4; Leukotriene D4; Leukotriene E4; Prostaglandin A2; Prostaglandin B2; Prostaglandin C2; Prostaglandin G2; Prostaglandin J2; Delta-12-Prostaglandin J2; 11-epi-Prostaglandin F2alpha; 15-Keto-prostaglandin F2alpha; 6-Keto-prostaglandin F1alpha; 6-Keto-prostaglandin E1; Thromboxane B2; 11-Dehydro-thromboxane B2; 12(S)-HPETE; 15(S)-HPETE; Lipoxin A4; Lipoxin B4; Leukotriene F4; 9,11,15-Trihydroxy-prosta-5,13-dien-1-oic acid; 15-Deoxy-Delta12,14-PGJ2; 5-OxoETE; 20-HETE; 19(S)-HETE; 5,6-EET; 8,9-EET; 11,12-EET; 14,15-EET; 5,6-DHET; 8,9-DHET; 11,12-DHET; 14,15-DHET; 8(S)-HETE; 12(S)-HETE; 16(R)-HETE; 9(S)-HETE; 11(R)-HETE; 15H-11,12-EETA; 11,12,15-THETA; 2,3-Dinor-8-iso prostaglandin F2alpha; 2,3-Dinor-8-iso prostaglandin F1alpha; 12-OxoETE; Hepoxilin A3; Trioxilin A3; Hepoxilin B3; Trioxilin B3; 12(R)-HPETE; 11H-14,15-EETA; 11,14,15-THETA; 5,6-Epoxytetraene; 11(R)-HPETE; 9(S)-HPETE; 12(R)-HETE; 8(S)-HPETE; 8(R)-HETE

Name of this pathway: Arachidonic acid metabolism - Mastomys coucha (southern multimammate mouse)
KEGG pathway mcoc00590
Class: Metabolism > Lipid metabolism

Related pathways:
* Linoleic acid metabolism
